One subsystem of Path2Models BMID000000140610, a genome-scale metabolic model of Schizophyllum commune (strain H4-8 / FGSC 9210): 22 reactions and 9 genes.
The model assigns no subsystems; reactions are grouped by the KEGG pathway of their KEGG reaction, so a group may be only a fragment of its pathway. Arrows are two-way because the pipeline did not curate directions.

- 3-hydroxy-3-methyl-2-oxobutanoate <=> 2-acetyllactate in the intracellular. 2-Acetolactate methylmutase (EC 1.1.1.86, 5.4.99.3), encoded by SCHCODRAFT_01189573 [SCHCODRAFT_82317].
- H(+) + 2 pyruvate <=> CO(2) + 2-acetyllactate in the intracellular. pyruvate:pyruvate acetaldehydetransferase (decarboxylating) (EC 2.2.1.6, 4.1.3.18), encoded by SCHCODRAFT_02608404 [SCHCODRAFT_73939] or SCHCODRAFT_02511095 [SCHCODRAFT_85799].
- NADH(2-) + CO(2) + 2-oxobutanoate <=> D-erythro-3-methylmalate(2-) + NAD(+) in the intracellular. (2R,3S)-3-methylmalate:NAD+ oxidoreductase (EC 1.1.1.85, 1.1.1.n5), encoded by SCHCODRAFT_02623266 [SCHCODRAFT_80432].
- H(+) + NADH(2-) + (2S)-2-isopropyl-3-oxosuccinate(2-) <=> NAD(+) + (2R,3S)-3-isopropylmalate(2-) in the intracellular. 3-Isopropylmalate:NAD+ oxidoreductase (EC 1.1.1.85), encoded by SCHCODRAFT_02623266 [SCHCODRAFT_80432].
- (2R,3S)-3-isopropylmalate(2-) <=> 2-isopropylmaleate(2-) + H2O in the intracellular. 3-Isopropylmalate hydro-lyase (EC 4.2.1.33), encoded by SCHCODRAFT_02540071 [SCHCODRAFT_72318].
- (2S)-2-isopropylmalate(2-) <=> 2-isopropylmaleate(2-) + H2O in the intracellular. 2-Isopropylmalate hydro-lyase (EC 4.2.1.33), encoded by SCHCODRAFT_02540071 [SCHCODRAFT_72318].
- H(+) + NADH(2-) + NH4(+) + 4-methyl-2-oxopentanoate <=> L-leucine zwitterion + H2O + NAD(+) in the intracellular. L-leucine:NAD+ oxidoreductase (deaminating) (EC 1.4.1.9), encoded by SCHCODRAFT_02612826 [SCHCODRAFT_13246].
- 4-methyl-2-oxopentanoate + L-glutamate <=> L-leucine zwitterion + 2-oxoglutarate in the intracellular. L-Leucine:2-oxoglutarate aminotransferase (EC 2.6.1.42, 2.6.1.6, 2.6.1.67), encoded by SCHCODRAFT_02612826 [SCHCODRAFT_13246].
- 3-methyl-2-oxobutanoate + L-glutamate <=> L-valine zwitterion + 2-oxoglutarate in the intracellular. L-Valine:2-oxoglutarate aminotransferase (EC 2.6.1.42, 2.6.1.6), encoded by SCHCODRAFT_02612826 [SCHCODRAFT_13246].
- 2-oxoglutarate + L-isoleucine zwitterion <=> (S)-3-methyl-2-oxovalerate + L-glutamate in the intracellular. L-Isoleucine:2-oxoglutarate aminotransferase (EC 2.6.1.42, 2.6.1.67), encoded by SCHCODRAFT_02612826 [SCHCODRAFT_13246].
- H2O + (S)-3-methyl-2-oxovalerate <=> (2R,3R)-2,3-dihydroxy-3-methylpentanoate in the intracellular. (R)-2,3-Dihydroxy-3-methylpentanoate hydro-lyase (EC 4.2.1.9), encoded by SCHCODRAFT_01092260 [SCHCODRAFT_75430].
- H(+) + (R)-3-hydroxy-3-methyl-2-oxopentanoate + NADPH <=> (2R,3R)-2,3-dihydroxy-3-methylpentanoate + NADP(+) in the intracellular. (R)-2,3-Dihydroxy-3-methylpentanoate:NADP+ oxidoreductase (isomerizing) (EC 1.1.1.86), encoded by SCHCODRAFT_01189573 [SCHCODRAFT_82317].
- H(+) + 3-hydroxy-3-methyl-2-oxobutanoate + NADPH <=> NADP(+) + 2,3-dihydroxy-3-methylbutanoate in the intracellular. (R)-2,3-Dihydroxy-3-methylbutanoate:NADP+ oxidoreductase (isomerizing) (EC 1.1.1.86), encoded by SCHCODRAFT_01189573 [SCHCODRAFT_82317].
- 2,3-dihydroxy-3-methylbutanoate <=> H2O + 3-methyl-2-oxobutanoate in the intracellular. 2,3-Dihydroxy-3-methylbutanoate hydro-lyase (EC 4.2.1.9), encoded by SCHCODRAFT_01092260 [SCHCODRAFT_75430].
- H2O + acetyl-CoA(4-) + 3-methyl-2-oxobutanoate <=> H(+) + CoA + (2S)-2-isopropylmalate(2-) in the intracellular. acetyl-CoA:3-methyl-2-oxobutanoate C-acetyltransferase (thioester-hydrolysing, carboxymethyl-forming) (EC 2.3.3.13, 4.1.3.12), encoded by SCHCODRAFT_02607916 [SCHCODRAFT_65402].
- 3-methyl-2-oxobutanoate + L-alanine zwitterion <=> L-valine zwitterion + pyruvate in the intracellular. L-Valine:pyruvate aminotransferase (EC 2.6.1.66), encoded by SCHCODRAFT_02612826 [SCHCODRAFT_13246].
- H(+) + 2-oxobutanoate + pyruvate <=> (S)-2-hydroxy-2-ethyl-3-oxobutanoate + CO(2) in the intracellular. pyruvate:2-oxobutanoate acetaldehydetransferase (decarboxylating) (EC 2.2.1.6, 4.1.3.18), encoded by SCHCODRAFT_02608404 [SCHCODRAFT_73939] or SCHCODRAFT_02511095 [SCHCODRAFT_85799].
- (S)-2-hydroxy-2-ethyl-3-oxobutanoate <=> (R)-3-hydroxy-3-methyl-2-oxopentanoate in the intracellular. (S)-2-Aceto-2-hydroxybutanoate:NADP+ oxidoreductase (isomerizing) (EC 1.1.1.86, 5.4.99.3), encoded by SCHCODRAFT_01189573 [SCHCODRAFT_82317].
- H(+) + (2S)-2-isopropyl-3-oxosuccinate(2-) <=> CO(2) + 4-methyl-2-oxopentanoate in the intracellular. R01652 (EC 1.1.1.85), encoded by SCHCODRAFT_02623266 [SCHCODRAFT_80432].
- H(+) + NADH(2-) + NH4(+) + 3-methyl-2-oxobutanoate <=> L-valine zwitterion + H2O + NAD(+) in the intracellular. L-Valine:NAD+ oxidoreductase(deaminating) (EC 1.4.1.23, 1.4.1.9), encoded by SCHCODRAFT_02612826 [SCHCODRAFT_13246].
- H2O + L-isoleucine zwitterion + NAD(+) <=> H(+) + NADH(2-) + NH4(+) + (S)-3-methyl-2-oxovalerate in the intracellular. L-Isoleucine:NAD+ oxidoreductase(deaminating) (EC 1.4.1.9), encoded by SCHCODRAFT_02612826 [SCHCODRAFT_13246].
- NH4(+) + 2-oxobutanoate <=> L-threonine zwitterion in the intracellular. L-threonine ammonia-lyase (2-oxobutanoate-forming) (EC 4.3.1.19), encoded by SCHCODRAFT_01325481 [SCHCODRAFT_59173].

Genes: SCHCODRAFT_01325481, SCHCODRAFT_02612826, SCHCODRAFT_02623266, SCHCODRAFT_01189573, SCHCODRAFT_02540071, SCHCODRAFT_02607916, SCHCODRAFT_01092260, SCHCODRAFT_02608404, SCHCODRAFT_02511095

Subsystem: Valine, leucine and isoleucine biosynthesis